Protoheme biosynthesis in Mesorhizobium kowhaii

Class: Porphyrin-containing compound metabolism. Proteins placed by automatic annotation (unreviewed entries).

Sub-pathway: protoheme from protoporphyrin-IX
Step 1 of 1: protoporphyrin ferrochelatase (EC 4.98.1.1); coproporphyrin ferrochelatase (EC 4.99.1.9). Genes: hemH (B5V02_35375, A0A2W7BSD0)
  heme b + 2 H(+) = protoporphyrin IX + Fe(2+) [RHEA:22584]
  Fe-coproporphyrin III + 2 H(+) = coproporphyrin III + Fe(2+) [RHEA:49572]
